Pathway: Quorum sensing - Arcobacter porcinus
KEGG pathway apoc02024
Organism: Arcobacter porcinus (Prokaryotes > Bacteria > Campylobacterota > Arcobacter)
Genes are placed on KEGG's reference pathway by orthology. The organism may not use every step.
Class: Cellular Processes > Cellular community - prokaryotes

Quorum sensing (QS) is a regulatory system that allows bacteria to share information about cell density and adjust gene expression accordingly. All QS bacteria produce and release chemical signal molecules called autoinducers (AIs) that increase in concentration as a function of cell density. The most commonly studied AIs belong to one of the following three categories: acylated homoserine lactones, also referred to as AI-1, used by Gram-negative bacteria; peptide signals, used by Gram-positive bacteria; and AI-2, used by both Gram-negative and Gram-positive bacteria. QS can be divided into at least 4 steps: production of AIs by the bacterial cell; release of AIs, either actively or passively, into the surrounding environment; recognition of AIs by specific receptors; and leading to changes in gene regulation once they exceed a threshold concentration. The processes controlled by QS include virulence, competence, conjugation, antibiotic production, motility, sporulation, and biofilm formation.

Interactions and regulation (reference wiring, genes placed by orthology):
* luxS is linked to R-THMF (relation type not given).

Genes:
* luxS (APORC_0141): S-ribosylhomocysteine lyase [K07173; EC 4.4.1.21]
* trpE (APORC_0536): anthranilate synthase component I [K01657; EC 4.1.3.27]
* trpG (APORC_0336): anthranilate phosphoribosyltransferase / anthranilate synthase component II, TrpG subunit [K01658; EC 4.1.3.27]
* APORC_0924: glycosyltransferase, family 2 [K12990; EC 2.4.1.-]
* aroG (APORC_0247): 2-dehydro-3-deoxyphosphoheptonate aldolase (DAHP synthetase, class II) [K01626; EC 2.5.1.54]
* ribA (APORC_0905): GTP cyclohydrolase II [K01497; EC 3.5.4.25]
* ribD (APORC_0287): diaminohydroxyphosphoribosylaminopyrimidine deaminase / 5-amino-6-(5-phosphoribosylamino)uracil reductase [K11752; EC 3.5.4.26, 1.1.1.193]
* APORC_2049: RND family efflux system, outer membrane channel protein, TolC family [K18139]
* APORC_0150: extracellular solute-binding protein [K02035]
* APORC_1106: putative periplasmic binding protein [K02035]
* APORC_0239: dipeptide/oligopeptide/nickel ABC transporter, permease protein [K02033]
* APORC_0890: ABC transporter, permease protein [K02034]
* APORC_1651: putative dipeptide/oligopeptide/nickel ABC transporter, ATP-binding protein [K02031]
* APORC_0438: ABC transporter, ATP-binding protein [K02032]
* oxaA (APORC_0528): membrane protein insertase, YidC/Oxa1 family [K03217]
* secE (APORC_1640): preprotein translocase SecYEG, SecE subunit [K03073]
* secG (APORC_2023): preprotein translocase SecYEG, SecG subunit [K03075]
* secY (APORC_0621): preprotein translocase SecYEG, SecY subunit [K03076]
* yajC (APORC_1737): preprotein translocase subunit YajC [K03210]
* secA (APORC_0871): preprotein translocase, SecA subunit [K03070; EC 7.4.2.8]
* ftsY (APORC_0885): cell division protein FtsY [K03110]
* ffh (APORC_0355): signal recognition particle protein [K03106; EC 3.6.5.4]
